MapMan bin: Nucleotide metabolism > purines
Species: Digitaria exilis
Database: MapMan bin assignment (PLAZA 5.0)
Identifier: 6.1
Parent bin: Nucleotide metabolism
Child terms with annotated genes: Nucleotide metabolism > purines > ribonucleotide (RN) anabolism (27); Nucleotide metabolism > purines > GMP biosynthesis (14); Nucleotide metabolism > purines > salvage pathway (12); Nucleotide metabolism > purines > phosphotransfers (14); Nucleotide metabolism > purines > catabolism (19); Nucleotide metabolism > purines > extracellular ATP (21)

Nucleotide metabolism > purines > ribonucleotide (RN) anabolism (27):
- Dexi2A01G0020130
- Dexi2A01G0025670
- Dexi2B01G0018940
- Dexi2B01G0024250
- Dexi3A01G0005380
- Dexi3A01G0013790
- Dexi3A01G0022980
- Dexi3B01G0005360
- Dexi3B01G0014040
- Dexi5A01G0002900
- Dexi5A01G0031560
- Dexi5B01G0002940
- Dexi5B01G0031790
- Dexi6A01G0007490
- Dexi9A01G0011210
- Dexi9A01G0012280
- Dexi9A01G0037540
- Dexi9A01G0045320
- Dexi9A01G0045570
- Dexi9B01G0010780
- Dexi9B01G0036390
- Dexi9B01G0044590
- Dexi9B01G0044870
- DexiUA01G0011890
- DexiUA01G0012920
- DexiUA01G0026050
- PURA

Nucleotide metabolism > purines > GMP biosynthesis (14):
- Dexi3A01G0026750
- Dexi2A01G0035870
- Dexi2B01G0034570
- Dexi2A01G0002670
- Dexi2B01G0036460
- Dexi9B01G0006230
- Dexi6B01G0009080
- Dexi2B01G0002490
- Dexi3B01G0027550
- Dexi6A01G0010950
- DexiUA01G0011260
- DexiUA01G0026040
- Dexi2A01G0037440
- Dexi9A01G0006540

Nucleotide metabolism > purines > salvage pathway (12):
- Dexi3B01G0035540
- Dexi7A01G0012780
- Dexi7B01G0013550
- Dexi1A01G0020420
- Dexi1A01G0020860
- Dexi3A01G0013430
- Dexi7B01G0012480
- Dexi1B01G0019090
- Dexi7A01G0011810
- Dexi3A01G0033920
- Dexi1B01G0019500
- Dexi3B01G0013660

Nucleotide metabolism > purines > phosphotransfers (14):
- Dexi3A01G0006390
- Dexi3A01G0031150
- Dexi3B01G0032610
- Dexi6A01G0000940
- Dexi6A01G0002070
- Dexi6B01G0000680
- Dexi6B01G0001910
- Dexi7A01G0022590
- Dexi7B01G0023290
- Dexi9A01G0037340
- Dexi9A01G0048160
- Dexi9B01G0036120
- Dexi9B01G0047570
- DexiUA01G0024110

Nucleotide metabolism > purines > catabolism (19):
- Dexi7A01G0023320
- Dexi2B01G0007840
- Dexi9A01G0002480
- Dexi3B01G0036040
- Dexi2B01G0007830
- Dexi9B01G0030190
- Dexi7B01G0023960
- Dexi2A01G0008670
- Dexi5A01G0010700
- Dexi5B01G0010970
- Dexi2B01G0007850
- Dexi6B01G0020200
- Dexi2A01G0027430
- Dexi5B01G0033540
- Dexi9A01G0033540
- Dexi2A01G0008640
- Dexi9A01G0031330
- Dexi4B01G0019550
- Dexi5A01G0033380

Nucleotide metabolism > purines > extracellular ATP (21):
- Dexi2A01G0029950
- Dexi2A01G0029960
- Dexi2A01G0029970
- Dexi2B01G0028890
- Dexi2B01G0028900
- Dexi2B01G0028910
- Dexi3A01G0017790
- Dexi3A01G0024140
- Dexi3A01G0024250
- Dexi3A01G0024300
- Dexi3A01G0027350
- Dexi3B01G0018200
- Dexi3B01G0024830
- Dexi3B01G0024920
- Dexi3B01G0024960
- Dexi3B01G0024970
- Dexi3B01G0028300
- Dexi6A01G0011090
- Dexi6A01G0014470
- Dexi6B01G0012770
- Dexi9B01G0032980
